5-phospho-alpha-D-ribose 1-diphosphate biosynthesis in Nocardia vermiculata

Class: Metabolic intermediate biosynthesis. Proteins placed by automatic annotation (unreviewed entries).

Sub-pathway: 5-phospho-alpha-D-ribose 1-diphosphate from D-ribose 5-phosphate (route I)
Step 1 of 1: ribose-phosphate diphosphokinase (EC 2.7.6.1). Genes: prs (HGA08_01260, A0A846XUR0)
  D-ribose 5-phosphate + ATP = 5-phospho-alpha-D-ribose 1-diphosphate + AMP + H(+) [RHEA:15609]

Sub-pathway: 5-phospho-alpha-D-ribose 1-diphosphate from D-ribose 5-phosphate (route II)
Step 3 of 3: ribose 1,5-bisphosphate phosphokinase (EC 2.7.4.23). Genes: phnN (HGA08_12275, A0A846Y133)
  alpha-D-ribose 1,5-bisphosphate + ATP = 5-phospho-alpha-D-ribose 1-diphosphate + ADP [RHEA:20109]
